Methylglyoxal degradation in Shinella zoogloeoides

Class: Secondary metabolite metabolism. Proteins placed by automatic annotation (unreviewed entries).

Sub-pathway: (R)-lactate from methylglyoxal
Step 2 of 2: hydroxyacylglutathione hydrolase (EC 3.1.2.6). Genes: gloB (GR156_17425, A0A6N8TI42)
  an S-(2-hydroxyacyl)glutathione + H2O = a 2-hydroxy carboxylate + glutathione + H(+) [RHEA:21864]
